L-phenylalanine biosynthesis in Paenibacillus agaridevorans

Class: Amino-acid biosynthesis. Proteins placed by automatic annotation (unreviewed entries).

Sub-pathway: phenylpyruvate from prephenate
Step 1 of 1: prephenate dehydratase (EC 4.2.1.51). Genes: pheA (PAT3040_03331, A0A2R5EPV2)
  prephenate + H(+) = 3-phenylpyruvate + CO2 + H2O [RHEA:21648]
